Pathway: Arginine biosynthesis - Peromyscus maniculatus bairdii (prairie deer mouse)
KEGG pathway pmav00220
Organism: Peromyscus maniculatus bairdii (prairie deer mouse) (Eukaryotes > Animals > Mammals > Rodents)
Projected from a reference pathway through KEGG orthologs, so not all of it need apply to this organism.
Only part of this genome's gene assignments is listed here.
Class: Metabolism > Amino acid metabolism

## Urea cycle (module M00029, complete in this genome)
Step 1: Ammonia => Carbamoyl phosphate. 2 ATP + Ammonia + CO2 + H2O <=> 2 ADP + Orthophosphate + Carbamoyl phosphate (R00149, EC 6.3.4.16). Catalysed by carbamoyl-phosphate synthase (ammonia): Cps1 (102925968).
Step 2: Carbamoyl phosphate + L-Ornithine => L-Citrulline. Carbamoyl phosphate + L-Ornithine <=> Orthophosphate + L-Citrulline (R01398, EC 2.1.3.3). Catalysed by ornithine carbamoyltransferase: Otc (102914315).
Step 3: L-Citrulline + L-Aspartate => N-(L-Arginino)succinate. ATP + L-Citrulline + L-Aspartate <=> AMP + Diphosphate + N-(L-Arginino)succinate (R01954, EC 6.3.4.5). Catalysed by argininosuccinate synthase: Ass1 (102922389).
Step 4: N-(L-Arginino)succinate => L-Arginine + Fumarate. N-(L-Arginino)succinate <=> Fumarate + L-Arginine (R01086, EC 4.3.2.1). Catalysed by argininosuccinate lyase: Asl (102909643).
Step 5: L-Arginine => L-Ornithine + Urea. L-Arginine + H2O <=> L-Ornithine + Urea (R00551, EC 3.5.3.1). Catalysed by arginase: Arg1 (102909833), Arg2 (102913464).

## Ornithine-ammonia cycle (module M00978, partly present)
Step 1: Ammonia => L-Glutamine. ATP + L-Glutamate + Ammonia <=> ADP + Orthophosphate + L-Glutamine (R00253, EC 6.3.1.2). Catalysed by glutamine synthetase: Glul (102910566).
Step 2: L-Glutamine => Carbamoyl phosphate. 2 ATP + L-Glutamine + HCO3- + H2O <=> 2 ADP + Orthophosphate + L-Glutamate + Carbamoyl phosphate (R00575, EC 6.3.5.5). Catalysed by carbamoyl-phosphate synthase / aspartate carbamoyltransferase / dihydroorotase: Cad (102925768).
Step 3: Carbamoyl phosphate => L-Citrulline. Reaction R01398 (Otc), as in step 2 of module M00029.
Step 4: L-Citrulline => N-(L-Arginino)succinate. Reaction R01954 (Ass1), as in step 3 of module M00029.
Step 5: N-(L-Arginino)succinate => L-Arginine. Reaction R01086 (Asl), as in step 4 of module M00029.
Step 6: L-Arginine => CO2 + Ammonia. Reaction R13308.

## Further reactions
L-Glutamate => N-Acetyl-L-glutamate. Acetyl-CoA + L-Glutamate <=> CoA + N-Acetyl-L-glutamate (R00259, EC 2.3.1.1). Catalysed by N-acetylglutamate synthase: Nags (102902842).
N-Acetylornithine => L-Ornithine. N-Acetylornithine + H2O <=> Acetate + L-Ornithine (R00669, EC 3.5.1.14). Catalysed by aminoacylase: Acy1 (102915980).
L-Glutamate <=> Ammonia. L-Glutamate + NAD+ + H2O <=> 2-Oxoglutarate + Ammonia + NADH + H+ (R00243, EC 1.4.1.3). Catalysed by glutamate dehydrogenase (NAD(P)+): Glud1 (102904636).
L-Glutamate <=> Ammonia. L-Glutamate + NADP+ + H2O <=> 2-Oxoglutarate + Ammonia + NADPH + H+ (R00248, EC 1.4.1.3). Catalysed by glutamate dehydrogenase (NAD(P)+): Glud1.
L-Arginine <=> L-Citrulline. 2 L-Arginine + 4 Oxygen + 3 NADPH + 3 H+ <=> 2 Nitric oxide + 2 L-Citrulline + 3 NADP+ + 4 H2O (R00557, EC 1.14.13.39). Catalysed by nitric-oxide synthase, brain: Nos1 (102908502); nitric-oxide synthase, inducible: Nos2 (102910441); nitric-oxide synthase, endothelial: Nos3 (102924928).
L-Glutamine => Ammonia. L-Glutamine + H2O <=> L-Glutamate + Ammonia (R00256, EC 3.5.1.2, 6.3.5.5). Catalysed by glutaminase: Gls2 (102914977); carbamoyl-phosphate synthase / aspartate carbamoyltransferase / dihydroorotase: Cad.
2-Oxoglutarate => L-Glutamate. L-Alanine + 2-Oxoglutarate <=> Pyruvate + L-Glutamate (R00258, EC 2.6.1.2). Catalysed by alanine transaminase: Gpt2 (102908822), Gpt (102923959).
2-Oxoglutarate => L-Glutamate. L-Aspartate + 2-Oxoglutarate <=> Oxaloacetate + L-Glutamate (R00355, EC 2.6.1.1). Catalysed by aspartate aminotransferase, cytoplasmic: Got1 (102908390), Got1l1 (102925857); aspartate aminotransferase, mitochondrial: Got2 (102907019).

## Modules complete in this genome
Urea cycle (M00029)
Arginine biosynthesis, ornithine => arginine (M00844)
